EMBL GEMs Corynebacterium nuruki S6 4, a genome-scale metabolic model of Corynebacterium nuruki S6 4: subsystems with one or two reactions
The model file names no subsystems; reactions are grouped by the subsystem or pathway that their identifiers have in BiGG, VMH, KEGG or MetaCyc, so a group may be only a fragment of its pathway.

Benzoate degradation
1. 3-oxoadipyl-CoA thiolase (3OXCOAT), EC 2.3.1.174
   Coenzyme A + 3-Oxoadipyl-CoA => Acetyl-CoA + Succinyl-CoA  (cytosol)
   Genes: WP_010121807.1 or WP_010121955.1

Urea cycle and metabolism of amino groups
1. 4-Aminobutyraldehyde:NAD+ oxidoreductase (4ABUTD), EC 1.2.1.3
   4-Aminobutanal + H2O + Nicotinamide adenine dinucleotide phosphate => 4-Aminobutanoate + 2 H+ + Nicotinamide adenine dinucleotide phosphate - reduced  (cytosol)
   Genes: WP_010121521.1

Aminosugars metabolism
1. Phosphoacetylglucosamine mutase (ACGAMPM), EC 5.4.2.3
   N-Acetyl-D-glucosamine 6-phosphate <=> N-Acetyl-D-glucosamine 1-phosphate  (cytosol)
   Genes: WP_010119961.1

Carbohydrate Metabolism
1. Acetolactate decarboxylase (ACLDC), EC 4.1.1.5
   (S)-2-Acetolactate + H+ => CO2 + R Acetoin  (cytosol)
   Genes: WP_010120609.1

Nucleotide Metabolism
1. Adenylate kinase (Inorganic triphosphate) (ADK2), EC 2.7.4.3
   AMP + Inorganic triphosphate <=> ADP + Diphosphate  (cytosol)
   Genes: WP_010119840.1
2. CTP synthase  NH3 (CTPS1), EC 6.3.4.2
   ATP + Ammonium + UTP => ADP + CTP + 2 H+ + Phosphate  (cytosol)
   Genes: WP_010118348.1

Transport of unknown mechanism
1. Acetamide transport, extracellular (ADtr)
   Acetamide [extracellular space] <=> Acetamide [cytosol]

Thiamine metabolism
1. 4 amino 5 hydroxymethyl 2 methylpyrimidine synthetase (AHMMPS)
   5-amino-1-(5-phospho-D-ribosyl)imidazole + 2 H+ => 4-Amino-5-hydroxymethyl-2-methylpyrimidine + Glycolaldehyde + Phosphate  (cytosol)

Coenzymes and prosthetic groups
1. 4 amino 5 hydroxymethyl 2 methylpyrimidine synthetase (AHMMPS_1)
   5-amino-1-(5-phospho-D-ribosyl)imidazole + H2O => 4-Amino-5-hydroxymethyl-2-methylpyrimidine + Glycolaldehyde + 0.5 O2 + Phosphate  (cytosol)

IMP Biosynthesis
1. Phosphoribosylaminoimidazole carboxylase (AIRCr), EC 4.1.1.21
   5-amino-1-(5-phospho-D-ribosyl)imidazole + CO2 <=> 5-amino-1-(5-phospho-D-ribosyl)imidazole-4-carboxylate + H+  (cytosol)
   Genes: (WP_010119695.1 and WP_083827022.1) or (WP_010119737.1 and WP_083827022.1)

Glycerolipid metabolism
1. Alcohol dehydrogenase  glycerol  NADP (ALCD19y), EC 1.1.1.72
   D-Glyceraldehyde + H+ + Nicotinamide adenine dinucleotide phosphate - reduced => Glycerol + Nicotinamide adenine dinucleotide phosphate  (cytosol)
   Genes: WP_010119476.1 or WP_083827051.1
2. D-Glyceraldehyde dehydrogenase (GLYALDDr), EC 1.2.1.3
   D-Glyceraldehyde + H2O + Nicotinamide adenine dinucleotide => (R)-Glycerate + 2 H+ + Nicotinamide adenine dinucleotide - reduced  (cytosol)
   Genes: WP_010121521.1

Ubiquinone Biosynthesis
1. S-adenosylmethione:2-demthylmenaquinone methyltransferase (menaquinone 8) (AMMQT8)
   2-Demethylmenaquinone 8 + S-Adenosyl-L-methionine + H+ => S-Adenosyl-L-homocysteine + Menaquinol 8  (cytosol)
   Genes: WP_010120824.1

beta-Alanine metabolism
1. B alanine pyruvate aminotransferase (APATr), EC 2.6.1.18
   Beta-Alanine + Pyruvate <=> L-Alanine + Malonate semialdehyde  (cytosol)

Glycine, serine and threonine metabolism
1. Betaine-aldehyde dehydrogenase (BETALDHx), EC 1.2.1.8
   Betaine aldehyde + H2O + Nicotinamide adenine dinucleotide => Glycine betaine + 2 H+ + Nicotinamide adenine dinucleotide - reduced  (cytosol)
   Genes: WP_010118709.1
2. Glycine-cleavage complex (GCCa), EC 1.4.4.2
   Glycine + H+ + Lipoylprotein => CO2 + S Aminomethyldihydrolipoylprotein  (cytosol)
   Genes: WP_010120406.1

Alternate Carbon and Nitrogen source, Amines and Polyamines Metabolism
1. Betaine-aldehyde dehydrogenase (BETALDHy), EC 1.2.1.8
   Betaine aldehyde + H2O + Nicotinamide adenine dinucleotide phosphate => Glycine betaine + 2 H+ + Nicotinamide adenine dinucleotide phosphate - reduced  (cytosol)
   Genes: WP_010118709.1

Starch and sucrose metabolism
1. Beta-glucosidase (BGLA), EC 3.2.1.74
   H2O + Cellobiose => 2 D-Glucose  (cytosol)
   Genes: WP_010122843.1
2. Maltose phosphorylase (MPL), EC 2.4.1.8
   Maltose + Phosphate => D-Glucose + Beta D Glucose 1 phosphate  (cytosol)
   Genes: WP_010120963.1

Aromatic Compounds Degradation, Toluene Pathway
1. Catechol 2 3 dioxygenase (CAT23DOX), EC 1.13.11.2
   O2 + Catechol => 2-Hydroxymuconate semialdehyde  (cytosol)
   Genes: WP_010119600.1
2. 2 hydroxymuconic semi aldehyde (HMSH), EC 3.7.1.9
   H2O + 2-Hydroxymuconate semialdehyde => Formate + 2 H+ + 2-Oxopent-4-enoate  (cytosol)

Pyrimidine metabolism
1. DCTP deaminase (DCTPD2), EC 3.5.4.13
   CTP + H+ + H2O => Ammonium + UTP  (cytosol)
   Genes: WP_010120504.1

Folate biosynthesis
1. Dihydroneopterin aldolase (DHNPA_1)
   Dihydroneopterin => Glycolaldehyde + 2 Amino 4 hydroxy 6 hydroxymethyl 7 8 dihydropteridine  (cytosol)
2. PABB, EC 2.6.1.85
   Chorismate + Ammonium => 4-amino-4-deoxychorismate + H2O  (cytosol)
   Genes: WP_010119862.1

UTP/CTP de novo Synthesis
1. DHORD3, EC 1.3.3.1
   (S)-Dihydroorotate + Menaquinone 6 <=> Orotate + Menaquinol 6  (cytosol)
   Genes: WP_010118529.1

Phenylacetyl-CoA pathway
1. 1,2-Dihydroxy-1,2-dihydrophenylacetyl-CoA Hydratase/Isomerase/Ketothiolase complex (DHPACCOAHIT)
   Coenzyme A + 2 H2O + 1,2-Dihydroxy-1,2-dihydrophenylacetyl-CoA => (3S)-3-Hydroxyadipyl-CoA + Acetyl-CoA + H+ + H2  (cytosol)
   Genes: WP_010119378.1 and WP_010121955.1 and WP_010121965.1

Riboflavin metabolism
1. GTP cyclohydrolase II (GTPCII)
   GTP + 3 H2O => Formate + 2 H+ + Diphosphate + 2 5 Diamino 6 hydroxy 4 5 phosphoribosylamino pyrimidine  (cytosol)
   Genes: WP_010118451.1
2. Diaminohydroxyphosphoribosylaminopyrimidine deaminase (DHPPDA)
   H+ + H2O + 2 5 Diamino 6 hydroxy 4 5 phosphoribosylamino pyrimidine => 5-Amino-6-(5'-phosphoribosylamino)uracil + Ammonium  (cytosol)
   Genes: WP_010118635.1

Methane metabolism
1. Formate dehydrogenase (FDH), EC 1.2.1.2
   Formate + Nicotinamide adenine dinucleotide => CO2 + Nicotinamide adenine dinucleotide - reduced  (cytosol)
   Genes: WP_010119860.1 and WP_029449268.1

Membrane bioenergetics
1. FMN reductase  NADPH dependent (FMNRy)
   FMN + H+ + Nicotinamide adenine dinucleotide phosphate - reduced => Nicotinamide adenine dinucleotide phosphate + Flavin mononucleotide reduced  (cytosol)
   Genes: WP_010121603.1

One carbon pool by folate
1. Glycine cleavage complex (GCCb), EC 2.1.2.10
   5,6,7,8-Tetrahydrofolate + S Aminomethyldihydrolipoylprotein => 5,10-Methylenetetrahydrofolate + Ammonium + Dihydrolipolprotein  (cytosol)
   Genes: WP_010120404.1

Glucan Metabolism
1. Glucan hydrolysis by beta-1,4- and beta-1,3 glucosidase (GLS)
   3 H2O + Beta-1,3/1,4-glucan (Barley, n=4, Glc beta1->3,4 Glc) => 4 D-Glucose  (cytosol)
   Genes: WP_010122843.1
2. Glucan hydrolysis by beta-1,4- and beta-1,3 glucosidase (GLS2)
   5 H2O + Beta-1,3/1,4-glucan (Barley, n=6, Glc beta1->3,4 Glc) => 6 D-Glucose  (cytosol)
   Genes: WP_010122843.1

Glyoxylate Metabolism
1. Glycerate kinase (GLYCK), EC 2.7.1.31
   ATP + (R)-Glycerate => 3-Phospho-D-glycerate + ADP + H+  (cytosol)
   Genes: WP_010121610.1
2. OXACOAL, EC 6.2.1.8
   ATP + Coenzyme A + Oxalate => AMP + Oxalyl-CoA + Diphosphate  (cytosol)

Calvin cycle/Pentose phosphate pathway
1. Glyoxalase I; Ni-dependent (GLYOX_1), EC 4.4.1.5
   (R)-S-Lactoylglutathione <=> Reduced glutathione + Methylglyoxal  (cytosol)

Glutathione metabolism
1. Glutathione peridoxase (GTHPi), EC 1.11.1.9
   2 Reduced glutathione + Hydrogen peroxide => Oxidized glutathione + 2 H2O  (cytosol)
   Genes: WP_010122474.1

Glycine, serine, alanine, and threonine metabolism
1. HSDx, EC 1.1.1.3
   L-Homoserine + Nicotinamide adenine dinucleotide <=> L-Aspartate 4-semialdehyde + H+ + Nicotinamide adenine dinucleotide - reduced  (cytosol)
   Genes: WP_010119273.1

Energy Metabolism
1. Ferredoxin NADPH linked hydrogenase (HYDFDN2r)
   2 H2 + Nicotinamide adenine dinucleotide phosphate + Ferredoxin (oxidized form 4:2) <=> 3 H+ + Nicotinamide adenine dinucleotide phosphate - reduced + Ferredoxin (reduced form 4:2)  (cytosol)

Channel-type facilitator
1. Potassium transport out via proton antiport (Kt3r)
   Potassium [cytosol] + H+ [extracellular space] => H+ [cytosol] + Potassium [extracellular space]
   Genes: WP_010121052.1 or WP_010121053.1 or WP_010121054.1

Laminarine Metabolism
1. Laminaribiase (LMN2)
   H2O + Laminaribiose => 2 D-Glucose  (cytosol)
   Genes: WP_010122843.1

Fructose and mannose metabolism
1. Mannose 1 phosphate guanylyltransferase (MAN1PT), EC 2.7.7.13
   GTP + H+ + D-Mannose 1-phosphate => GDP-D-mannose + Diphosphate  (cytosol)
   Genes: WP_010119699.1

Photosynthesis
1. Mehler reaction (MEHLER), EC 1.6.3.2
   H+ + Nicotinamide adenine dinucleotide phosphate - reduced + 0.5 O2 => H2O + Nicotinamide adenine dinucleotide phosphate  (cytosol)
   Genes: WP_040430396.1

Inositol phosphate metabolism
1. Myo Inositol 1 phosphate synthase (MI1PS), EC 5.5.1.4
   D-Glucose 6-phosphate => 1D-myo-Inositol 1-phosphate  (cytosol)
   Genes: WP_010122505.1

1 2 Propanediol Catabolism
1. Methylmalonate-semialdehyde dehydrogenase (propanol) (MMSAD2), EC 1.2.1.87
   Coenzyme A + Nicotinamide adenine dinucleotide + Propanal <=> H+ + Nicotinamide adenine dinucleotide - reduced + Propanoyl-CoA  (cytosol)

Propanoate metabolism
1. (S)-Methylmalonate semialdehyde:NAD+ oxidoreductase (CoA-propanoylating) (MMTSAO), EC 1.2.1.27
   Coenzyme A + Nicotinamide adenine dinucleotide + (S)-Methylmalonate semialdehyde => CO2 + Nicotinamide adenine dinucleotide - reduced + Propanoyl-CoA  (cytosol)
   Genes: WP_010121623.1

NAD Metabolism
1. Nicotinate-mononucleotide adenylyltransferase (NADS2), EC 6.3.5.1
   ATP + Deamino-NAD+ + L-Glutamine + H2O => AMP + L-Glutamate + H+ + Nicotinamide adenine dinucleotide + Diphosphate  (cytosol)
   Genes: WP_029449714.1
2. Nicotinamide ribonucleotide phosphohydrolase (NMNHYD), EC 3.1.3.5
   H2O + NMN => Phosphate + N Ribosylnicotinamide C11H15N2O5  (cytosol)

Nicotinate and nicotinamide metabolism
1. NAPRTase (NAPRT), EC 2.4.2.11
   H+ + Nicotinate + 5-Phospho-alpha-D-ribose 1-diphosphate => Nicotinate D-ribonucleotide + Diphosphate  (cytosol)
   Genes: WP_010121907.1

Other
1. Ammomnium proton dissociation (NH3c)
   H+ + Ammonia <=> Ammonium  (cytosol)
   Genes: none (spontaneous)

Biomass and maintenance functions
1. Nucleoside-triphosphatase (ATP) (NTP1), EC 3.6.4.9
   ATP + H2O => ADP + H+ + Phosphate  (cytosol)
   Genes: WP_010118564.1 or WP_010119675.1 or WP_010120489.1
2. ATP maintenance requirement (ATPM), EC 3.6.1.15, 3.6.1.3, 3.6.1.5
   ATP + H2O => ADP + H+ + Phosphate  (cytosol)
   Genes: none (spontaneous)

Nitrite metabolism
1. NTRARz
   Nitrate + Reduced thioredoxin => H2O + Nitrite + Oxidized thioredoxin  (cytosol)
   Genes: WP_010118801.1

Gluconeogenesis
1. Pyruvate dehydrogenase (lipoamide) (PDHa), EC 1.2.4.1
   H+ + Pyruvate + Lipoamide => CO2 + S-Acetyldihydrolipoamide  (cytosol)
   Genes: WP_010120973.1
2. Pyruvate dehydrogenase (dihydrolipoamide) reversible (PDHbr), EC 2.3.1.12
   Coenzyme A + S-Acetyldihydrolipoamide <=> Acetyl-CoA + Dihydrolipoamide  (cytosol)

Phenylalanine metabolism
1. Phenylacetyl-CoA oxygenase/reductase (PHACOAOR)
   H2 + O2 + Phenylacetyl-CoA => 1,2-Dihydroxy-1,2-dihydrophenylacetyl-CoA  (cytosol)
   Genes: WP_010121946.1 and WP_010121948.1 and WP_010121950.1 and WP_010121951.1 and WP_010121952.1

Respiration
1. Polyphosphate kinase (PPK2r)
   ATP + Diphosphate => ADP + Inorganic triphosphate  (cytosol)
   Genes: WP_010119496.1
2. Polyphosphate kinase (PPKr)
   ATP + Phosphate => ADP + Diphosphate  (cytosol)
   Genes: WP_010119496.1

CoA Biosynthesis
1. 4'-Phosphopantothenate:L-cysteine ligase (PPNCL3), EC 6.3.2.5
   D-4'-Phosphopantothenate + ATP + L-Cysteine => N-((R)-4-Phosphopantothenoyl)-L-cysteine + AMP + H+ + Diphosphate  (cytosol)
   Genes: WP_010118649.1

Putative Transporters
1. 3-phenylpropionate transport via proton symport, reversible (PPPNt2r)
   H+ [extracellular space] + Phenylpropanoate [extracellular space] <=> H+ [cytosol] + Phenylpropanoate [cytosol]

Raffinose Metabolism
1. Raffinose hydrolyzing enzyme (RAFH), EC 3.2.1.26
   H2O + Raffinose => D-Fructose + Melibiose  (cytosol)
   Genes: WP_010119299.1

Amino acids and related molecules
1. 5 deoxyribos 5 ylhomocysteinase (RHCYS), EC 4.4.1.21
   H2O + S-Ribosyl-L-homocysteine => L-Homocysteine + D-Ribose  (cytosol)

Nucleotides
1. Sulfate adenylyltransferase (SADT), EC 2.7.7.4
   ATP + H+ + Sulfate => Adenosine 5'-phosphosulfate + Diphosphate  (cytosol)
   Genes: WP_010120313.1 and WP_029449452.1

Cofactor Metabolism
1. SHCHCS
   Isochorismate + Succinic semialdehyde => 2-Succinyl-6-hydroxy-2,4-cyclohexadiene-1-carboxylate + Pyruvate  (cytosol)
   Genes: WP_083827059.1
2. SHCHF2
   Fe2+ + Sirohydrochlorin 2 => 2 H+ + Siroheme  (cytosol)
   Genes: WP_010118898.1

Oxidoreduction of electron transfer metabolites
1. Succinyl-coA reductase (NADPH) (SSCOARy), EC 1.2.1.76
   H+ + Nicotinamide adenine dinucleotide phosphate - reduced + Succinyl-CoA <=> Coenzyme A + Nicotinamide adenine dinucleotide phosphate + Succinic semialdehyde  (cytosol)
   Genes: WP_010121631.1

SUC transport
1. Sucrose transport in via ABC transport (SUCRabc)
   ATP [cytosol] + H2O [cytosol] + Sucrose [extracellular space] => ADP [cytosol] + H+ [cytosol] + Phosphate [cytosol] + Sucrose [cytosol]

Cofactor and Prosthetic Group Metabolism
1. Hydrogen peroxide reductase (thioredoxin) (THIORDXi), EC 1.11.1.16
   Hydrogen peroxide + Reduced thioredoxin => 2 H2O + Oxidized thioredoxin  (cytosol)
   Genes: (WP_010118801.1 and WP_010122489.1) or (WP_010121887.1 and WP_010122489.1) or (WP_010121887.1 and WP_010122538.1)

Tryptophan metabolism
1. Tryptophan transaminase (TRPTA), EC 2.6.1.27
   2-Oxoglutarate + L-Tryptophan <=> L-Glutamate + Indolepyruvate  (cytosol)
   Genes: WP_010120301.1 or WP_010121454.1

UREA CYCLE
1. Urease (UREA), EC 3.5.1.5
   2 H+ + H2O + Urea => CO2 + 2 Ammonium  (cytosol)
   Genes: WP_010121210.1 and WP_010121211.1 and WP_010121215.1